Organism: Spirodela polyrhiza
Source: MapMan bin assignment (MapMan store resource 545)

Genes assigned to this bin (1):
- spipo3g0058800

MapMan bin: Phytohormone action > signalling peptides > NCRP (non-cysteine-rich-peptide) category > IDL-peptide activity > regulatory phosphatase of receptor kinase (KAPP)
Identifier: 11.10.1.5.3
Parent bin: Phytohormone action > signalling peptides > NCRP (non-cysteine-rich-peptide) category > IDL-peptide activity
